Organism: Anoxybacillus suryakundensis. Proteins placed by automatic annotation (unreviewed entries).

Sub-pathway: sn-glycerol 3-phosphate from glycerol
Step 1 of 1: glycerol kinase (EC 2.7.1.30). Genes: glpK (Ga0061060_13213, A0A0K6GS16)
  glycerol + ATP = sn-glycerol 3-phosphate + ADP + H(+) [RHEA:21644]

Sub-pathway: glycerone phosphate from sn-glycerol 3-phosphate (anaerobic route)
Step 1 of 1: glycerol-3-phosphate dehydrogenase (EC 1.1.5.3). Genes: Ga0061060_10343 (A0A0K6GKZ0), Ga0061060_10442 (A0A0K6GLP7)
  a quinone + sn-glycerol 3-phosphate = dihydroxyacetone phosphate + a quinol [RHEA:18977]

Pathway: glycerol degradation via glycerol kinase pathway (polyol metabolism) in Anoxybacillus suryakundensis.
